Membrane Metabolism in Rhodococcus marinonascens NBRC 14363
Subsystem of EMBL GEMs Rhodococcus marinonascens NBRC 14363, a genome-scale metabolic model of Rhodococcus marinonascens NBRC 14363. It holds 10 reactions and 2 genes.
The model file names no subsystems; reactions are grouped by the subsystem or pathway that their identifiers have in BiGG, VMH, KEGG or MetaCyc, so a group may be only a fragment of its pathway.

1. FASm220
   3 H+ + (S)-Methylmalonyl-CoA + 2 NADPH + Arachidic acid => CO2 + CoA + H2O + 2 NADP+ + Methyl behenic acid  (cytosol)
   Genes: WP_072691315.1

2. FASm240
   3 H+ + (S)-Methylmalonyl-CoA + 2 NADPH + Methyl behenic acid => CO2 + CoA + H2O + 2 NADP+ + Dimethyl lignoceric acid  (cytosol)
   Genes: WP_072691315.1

3. FASm260
   3 H+ + (S)-Methylmalonyl-CoA + 2 NADPH + Dimethyl lignoceric acid => CO2 + CoA + H2O + 2 NADP+ + Tri-methyl hexacosanoate  (cytosol)
   Genes: WP_072691315.1

4. FASm280
   3 H+ + (S)-Methylmalonyl-CoA + 2 NADPH + Tri-methyl hexacosanoate => CO2 + CoA + H2O + 2 NADP+ + Tetra-methyl octacosanoate  (cytosol)
   Genes: WP_072691315.1

5. PDIMAS
   2 H+ + 2 Tetra-methyl octacosanoate + Phthiocerol A => 2 H2O + Phthiocerol dimycocerosate A (Mtb)  (cytosol)
   Genes: WP_072689523.1

6. ARACHTA
   Acyl carrier protein + Arachidyl coenzyme A <=> CoA + Eicosanoyl-ACP (n-C20:0)  (cytosol)

7. PREPTHS
   14 H+ + 2 Malonyl-CoA + 2 (S)-Methylmalonyl-CoA + 10 NADPH + Eicosanoyl-ACP (n-C20:0) => 2 CO2 + 4 CoA + 5 H2O + 10 NADP+ + Phthiocerol precursor bound ACP  (cytosol)

8. PREPHACPH
   H2O + Phthiocerol precursor bound ACP => Acyl carrier protein + H+ + Phthiocerol precursor  (cytosol)

9. PHTHDLS
   H+ + Phthiocerol precursor => CO2 + Phthiodolone  (cytosol)

10. PHTHS
   S-Adenosyl-L-methionine + NADPH + Phthiodolone => S-Adenosyl-L-homocysteine + NADP+ + Phthiocerol A  (cytosol)